Pentose phosphate pathway in Marivita hallyeonensis

Class: Carbohydrate degradation. Proteins placed by automatic annotation (unreviewed entries).

Sub-pathway: D-ribose 5-phosphate from D-ribulose 5-phosphate (non-oxidative stage)
Step 1 of 1: ribose-5-phosphate isomerase (EC 5.3.1.6). Genes: rpiA (SAMN05443551_3291, A0A1M5W7P2)
  aldehydo-D-ribose 5-phosphate = D-ribulose 5-phosphate [RHEA:14657]

Sub-pathway: D-glyceraldehyde 3-phosphate and beta-D-fructose 6-phosphate from D-ribose 5-phosphate and D-xylulose 5-phosphate (non-oxidative stage)
Step 2 of 3: transaldolase (EC 2.2.1.2). Genes: tal (SAMN05443551_0327, A0A1M5M032)
  D-sedoheptulose 7-phosphate + D-glyceraldehyde 3-phosphate = D-erythrose 4-phosphate + beta-D-fructose 6-phosphate [RHEA:17053]

Sub-pathway: D-ribulose 5-phosphate from D-glucose 6-phosphate (oxidative stage)
Step 1 of 3: glucose-6-phosphate dehydrogenase (NADP(+)) (EC 1.1.1.49); glucose-6-phosphate dehydrogenase [NAD(P)(+)] (EC 1.1.1.363). Genes: zwf (SAMN05443551_3080, A0A1M5VU80)
  D-glucose 6-phosphate + NADP(+) = 6-phospho-D-glucono-1,5-lactone + NADPH + H(+) [RHEA:15841]
Step 2 of 3: 6-phosphogluconolactonase (EC 3.1.1.31). Genes: pgl (SAMN05443551_3079, A0A1M5VU03)
  6-phospho-D-glucono-1,5-lactone + H2O = 6-phospho-D-gluconate + H(+) [RHEA:12556]
